Organism: Companilactobacillus pabuli. Proteins placed by automatic annotation (unreviewed entries).

Sub-pathway: IMP from hypoxanthine
Step 1 of 1: hypoxanthine phosphoribosyltransferase (EC 2.4.2.8). Genes: hpt (G6534_08510, A0A7L7KZ96)
  GMP + diphosphate = guanine + 5-phospho-alpha-D-ribose 1-diphosphate [RHEA:25424]
  IMP + diphosphate = hypoxanthine + 5-phospho-alpha-D-ribose 1-diphosphate [RHEA:17973]

Pathway: IMP biosynthesis via salvage pathway (purine metabolism) in Companilactobacillus pabuli.
